Organism: Trochodendron aralioides
Source: MapMan bin assignment (PLAZA 5.0)

Genes assigned to this bin (1):
- TAR636G3098

MapMan bin: Protein modification > lipidation > glycophosphatidylinositol (GPI) anchor addition > GPI transamidase complex > component PIG-K
Identifier: 18.3.4.2.1
Parent bin: Protein modification > lipidation > glycophosphatidylinositol (GPI) anchor addition > GPI transamidase complex
